Pathway: Ascorbate and aldarate metabolism - Gimesia panareensis
KEGG pathway gpn00053
Organism: Gimesia panareensis (Prokaryotes > Bacteria > Planctomycetota > Gimesia)
Derived from the reference map by orthology, which does not show that the pathway is active here.
Class: Metabolism > Carbohydrate metabolism

UDP-GlcA/GalA biosynthesis, UDP-Glc => UDP-GlcA => UDP-GalA (module M00999, complete in this genome):
1. UDP-glucose => UDP-glucuronate. UDP-glucose + H2O + 2 NAD+ <=> UDP-glucuronate + 2 NADH + 2 H+ (R00286, EC 1.1.1.22). Catalysed by UDPglucose 6-dehydrogenase: tuaD (Pan110_24230).
2. UDP-glucuronate <=> UDP-D-galacturonate (R01385, EC 5.1.3.6). Catalysed by UDP-glucuronate 4-epimerase: Pan110_17140.

Further reactions:
- L-Gulonate <=> L-Gulono-1,4-lactone. L-Gulono-1,4-lactone + H2O <=> L-Gulonate (R02933, EC 3.1.1.17). Catalysed by gluconolactonase: gnl_1 (Pan110_02820), gnl_2 (Pan110_03780), gnl_3 (Pan110_10620), gnl_4 (Pan110_38180), gnl_5 (Pan110_42990).
- L-Xylulose 5-phosphate => L-Ribulose 5-phosphate. L-Ribulose 5-phosphate <=> L-Xylulose 5-phosphate (R03244, EC 5.1.3.22). Catalysed by L-ribulose-5-phosphate 3-epimerase: asbF (Pan110_05800), Pan110_26660, Pan110_36190, Pan110_43640, ulaE (Pan110_55400).
- D-Glucuronolactone <=> D-Glucarate. D-Glucuronolactone + NAD+ + 2 H2O <=> D-Glucarate + NADH + H+ (R02957, EC 1.2.1.3). Catalysed by aldehyde dehydrogenase (NAD+): betB_2 (Pan110_30510), feaB (Pan110_37960).
- 2,5-Dioxopentanoate <=> 2-Oxoglutarate. 2,5-Dioxopentanoate + NADP+ + H2O <=> 2-Oxoglutarate + NADPH + H+ (R00264, EC 1.2.1.26, 1.2.1.3). Catalysed by aldehyde dehydrogenase (NAD+): betB_2, feaB; 2,5-dioxopentanoate dehydrogenase: aldH (Pan110_32220).
- 5-Dehydro-4-deoxy-D-glucarate <=> 2-Hydroxy-3-oxopropanoate + Pyruvate. 5-Dehydro-4-deoxy-D-glucarate <=> Pyruvate + 2-Hydroxy-3-oxopropanoate (R02754, EC 4.1.2.20). Catalysed by 2-dehydro-3-deoxyglucarate aldolase: garL_3 (Pan110_43200).
- 2-Hydroxy-3-oxopropanoate + Pyruvate <=> 2-Dehydro-3-deoxy-D-glucarate (R03277, EC 4.1.2.20). Catalysed by 2-dehydro-3-deoxyglucarate aldolase: garL_3.
- 2-Dehydro-3-deoxy-L-arabinonate <=> 2,5-Dioxopentanoate. 2-Dehydro-3-deoxy-L-arabinonate <=> 2,5-Dioxopentanoate + H2O (R02278, EC 4.2.1.43). Catalysed by 2-keto-3-deoxy-L-arabinonate dehydratase: araD (Pan110_21890).
- D-Galacturonate => D-Galactaro-1,5-lactone. D-Galacturonate + NAD+ <=> D-Galactaro-1,5-lactone + NADH + H+ (R10841, EC 1.1.1.203). Catalysed by uronate dehydrogenase: rmd (Pan110_61050).
- 2-Dehydro-3-deoxy-D-xylonate <=> 2,5-Dioxopentanoate. 2-Dehydro-3-deoxy-D-xylonate <=> 2,5-Dioxopentanoate + H2O (R09186, EC 4.2.1.141). Catalysed by 2-dehydro-3-deoxy-D-arabinonate dehydratase: Pan110_08240.

Modules complete in this genome:
- UDP-GlcA/GalA biosynthesis, UDP-Glc => UDP-GlcA => UDP-GalA (M00999)
